Pathway: Inositol phosphate metabolism - Teleopsis dalmanni (Malaysian stalk-eyed fly)
KEGG pathway tda00562
Organism: Teleopsis dalmanni (Malaysian stalk-eyed fly) (Eukaryotes > Animals > Insects > Diptera)
Projected from a reference pathway through KEGG orthologs, so not all of it need apply to this organism.
Class: Metabolism > Carbohydrate metabolism

## Inositol phosphate metabolism, PI=> PIP2 => Ins(1,4,5)P3 => Ins(1,3,4,5)P4 (module M00130, complete in this genome)
Step 1: 1-Phosphatidyl-D-myo-inositol => 1-Phosphatidyl-1D-myo-inositol 4-phosphate. ATP + 1-Phosphatidyl-D-myo-inositol <=> ADP + 1-Phosphatidyl-1D-myo-inositol 4-phosphate (R03361, EC 2.7.1.67). Catalysed by phosphatidylinositol 4-kinase A: Pi4KIIIalpha (119669601); phosphatidylinositol 4-kinase type 2: Pi4KIIalpha (119685036); phosphatidylinositol 4-kinase B: fwd (119671456).
Step 2: 1-Phosphatidyl-1D-myo-inositol 4-phosphate => 1-Phosphatidyl-D-myo-inositol 4,5-bisphosphate. ATP + 1-Phosphatidyl-1D-myo-inositol 4-phosphate <=> ADP + 1-Phosphatidyl-D-myo-inositol 4,5-bisphosphate (R03469, EC 2.7.1.68). Catalysed by 1-phosphatidylinositol-4-phosphate 5-kinase: 119679710, 119680314, PIP4K (119682035), 119682945, sktl (119685057).
Step 3: 1-Phosphatidyl-D-myo-inositol 4,5-bisphosphate => D-myo-Inositol 1,4,5-trisphosphate. 1-Phosphatidyl-D-myo-inositol 4,5-bisphosphate + H2O <=> D-myo-Inositol 1,4,5-trisphosphate + 1,2-Diacyl-sn-glycerol (R03435, EC 3.1.4.11). Catalysed by phosphatidylinositol phospholipase C, gamma-1: 119670291, sl (119670487); phosphatidylinositol phospholipase C, beta: norpA (119669992), Plc21C (119688125).
Step 4: D-myo-Inositol 1,4,5-trisphosphate => 1D-myo-Inositol 1,3,4,5-tetrakisphosphate. ATP + D-myo-Inositol 1,4,5-trisphosphate <=> ADP + 1D-myo-Inositol 1,3,4,5-tetrakisphosphate (R03433, EC 2.7.1.127). Catalysed by 1D-myo-inositol-triphosphate 3-kinase: 119669705, IP3K1 (119689112).

## Inositol phosphate metabolism, Ins(1,3,4,5)P4 => Ins(1,3,4)P3 => myo-inositol (module M00131, complete in this genome)
Step 1: 1D-myo-Inositol 1,3,4,5-tetrakisphosphate => 1D-myo-Inositol 1,3,4-trisphosphate. 1D-myo-Inositol 1,3,4,5-tetrakisphosphate + H2O <=> 1D-myo-Inositol 1,3,4-trisphosphate + Orthophosphate (R03430, EC 3.1.3.56). Catalysed by inositol polyphosphate 5-phosphatase INPP5A: 5PtaseI (119678900); inositol polyphosphate 5-phosphatase INPP5J/K: 119670141.
Step 2: 1D-myo-Inositol 1,3,4-trisphosphate => D-myo-Inositol 3,4-bisphosphate. 1D-myo-Inositol 1,3,4-trisphosphate + H2O <=> D-myo-Inositol 3,4-bisphosphate + Orthophosphate (R03427, EC 3.1.3.57). Catalysed by inositol polyphosphate 1-phosphatase: 119676334, 119677637, 119684103.
Step 3: D-myo-Inositol 3,4-bisphosphate => 1D-myo-Inositol 3-phosphate. D-myo-Inositol 3,4-bisphosphate + H2O <=> 1D-myo-Inositol 3-phosphate + Orthophosphate (R04372, EC 3.1.3.66). Catalysed by inositol polyphosphate-4-phosphatase: 119670807.
Step 4: 1D-myo-Inositol 3-phosphate => myo-Inositol. 1D-myo-Inositol 3-phosphate + H2O <=> myo-Inositol + Orthophosphate (R01187, EC 3.1.3.25). Catalysed by myo-inositol-1(or 4)-monophosphatase: 119668378, 119668379, 119673216, 119673446.

## Inositol phosphate metabolism, Ins(1,3,4)P3 => phytate (module M00132, partly present)
Step 1: 1D-myo-Inositol 1,3,4-trisphosphate => 1D-myo-Inositol 1,3,4,6-tetrakisphosphate. Reaction R03429. No gene is listed for this step.
Step 2: 1D-myo-Inositol 1,3,4,6-tetrakisphosphate => 1D-myo-Inositol 1,3,4,5,6-pentakisphosphate. ATP + 1D-myo-Inositol 1,3,4,6-tetrakisphosphate <=> ADP + 1D-myo-Inositol 1,3,4,5,6-pentakisphosphate (R03478, EC 2.7.1.140). Catalysed by inositol-polyphosphate multikinase: Ipk2 (119670266).
Step 3: 1D-myo-Inositol 1,3,4,5,6-pentakisphosphate => Phytic acid. Phytic acid + ADP <=> 1D-myo-Inositol 1,3,4,5,6-pentakisphosphate + ATP (R05202, EC 2.7.1.158). Catalysed by inositol-pentakisphosphate 2-kinase: 119674823, Ipk1 (119674827).

## Further reactions
* 1-Phosphatidyl-D-myo-inositol => Inositol 1-phosphate. 1-Phosphatidyl-D-myo-inositol + H2O <=> Inositol 1-phosphate + 1,2-Diacyl-sn-glycerol (R03332, EC 3.1.4.11). Catalysed by phosphatidylinositol phospholipase C, gamma-1: 119670291, sl; phosphatidylinositol phospholipase C, beta: norpA, Plc21C.
* Inositol 1-phosphate => myo-Inositol. Inositol 1-phosphate + H2O <=> myo-Inositol + Orthophosphate (R01185, EC 3.1.3.25). Catalysed by myo-inositol-1(or 4)-monophosphatase: 119668378, 119668379, 119673216, 119673446.
* 3-Oxopropanoate => Acetyl-CoA. 3-Oxopropanoate + CoA + NAD+ <=> Acetyl-CoA + CO2 + NADH + H+ (R00705, EC 1.2.1.18, 1.2.1.27). Catalysed by malonate-semialdehyde dehydrogenase (acetylating) / methylmalonate-semialdehyde dehydrogenase: 119669738.
* 3-Oxopropanoate => Acetyl-CoA. 3-Oxopropanoate + CoA + NADP+ <=> Acetyl-CoA + CO2 + NADPH + H+ (R00706, EC 1.2.1.18). Catalysed by malonate-semialdehyde dehydrogenase (acetylating) / methylmalonate-semialdehyde dehydrogenase: 119669738.
* Glycerone phosphate => D-Glyceraldehyde 3-phosphate. D-Glyceraldehyde 3-phosphate <=> Glycerone phosphate (R01015, EC 5.3.1.1). Catalysed by triosephosphate isomerase (TIM): Tpi (119662007).
* myo-Inositol => D-Glucuronate. myo-Inositol + Oxygen <=> D-Glucuronate + H2O (R01184, EC 1.13.99.1). Catalysed by inositol oxygenase: 119669613.
* myo-Inositol => 1-Phosphatidyl-D-myo-inositol. CDP-diacylglycerol + myo-Inositol <=> CMP + 1-Phosphatidyl-D-myo-inositol (R01802, EC 2.7.8.11). Catalysed by CDP-diacylglycerol--inositol 3-phosphatidyltransferase: Pis (119669487).
* 1-Phosphatidyl-D-myo-inositol => 1-Phosphatidyl-1D-myo-inositol 3-phosphate. ATP + 1-Phosphatidyl-D-myo-inositol <=> ADP + 1-Phosphatidyl-1D-myo-inositol 3-phosphate (R03362, EC 2.7.1.137, 2.7.1.154). Catalysed by phosphatidylinositol 3-kinase: Pi3K59F (119685263); phosphatidylinositol-4-phosphate 3-kinase: Pi3K68D (119668650).
* 1-Phosphatidyl-D-myo-inositol 4,5-bisphosphate => 1-Phosphatidyl-1D-myo-inositol 4-phosphate. 1-Phosphatidyl-D-myo-inositol 4,5-bisphosphate + H2O <=> 1-Phosphatidyl-1D-myo-inositol 4-phosphate + Orthophosphate (R04404, EC 3.1.3.36). Catalysed by inositol polyphosphate 5-phosphatase INPP5B/F: Ocrl (119671647); inositol polyphosphate 5-phosphatase INPP5E: INPP5E (119665588); synaptojanin: 119678379, 119678923.
* 1-Phosphatidyl-1D-myo-inositol 4-phosphate => 1-Phosphatidyl-1D-myo-inositol 3,4-bisphosphate. ATP + 1-Phosphatidyl-1D-myo-inositol 4-phosphate <=> ADP + 1-Phosphatidyl-1D-myo-inositol 3,4-bisphosphate (R05795, EC 2.7.1.154). Catalysed by phosphatidylinositol-4-phosphate 3-kinase: Pi3K68D.
* 1-Phosphatidyl-1D-myo-inositol 3,4-bisphosphate => 1-Phosphatidyl-1D-myo-inositol 3-phosphate. 1-Phosphatidyl-1D-myo-inositol 3,4-bisphosphate + H2O <=> 1-Phosphatidyl-1D-myo-inositol 3-phosphate + Orthophosphate (R07299, EC 3.1.3.66). Catalysed by inositol polyphosphate-4-phosphatase: 119670807.
* 1-Phosphatidyl-1D-myo-inositol 3-phosphate => 1-Phosphatidyl-1D-myo-inositol 3,5-bisphosphate. ATP + 1-Phosphatidyl-1D-myo-inositol 3-phosphate <=> ADP + 1-Phosphatidyl-1D-myo-inositol 3,5-bisphosphate (R05802, EC 2.7.1.150). Catalysed by 1-phosphatidylinositol-3-phosphate 5-kinase: 119677410, 119686309.
* 1-Phosphatidyl-1D-myo-inositol 3,5-bisphosphate => 1-Phosphatidyl-1D-myo-inositol 5-phosphate. 1-Phosphatidyl-1D-myo-inositol 3,5-bisphosphate + H2O <=> 1-Phosphatidyl-1D-myo-inositol 5-phosphate + Orthophosphate (R10928, EC 3.1.3.95). Catalysed by myotubularin-related protein 1/2: mtm (119687278); myotubularin-related protein 3/4: 119670579; myotubularin-related protein 6/7/8: 119680459; myotubularin-related protein 14: 119679430, 119679501.
* 1-Phosphatidyl-D-myo-inositol 4,5-bisphosphate => Phosphatidylinositol-3,4,5-trisphosphate. ATP + 1-Phosphatidyl-D-myo-inositol 4,5-bisphosphate <=> ADP + Phosphatidylinositol-3,4,5-trisphosphate (R04545, EC 2.7.1.153). Catalysed by phosphatidylinositol-4,5-bisphosphate 3-kinase catalytic subunit alpha/beta/delta: Pi3K92E (119678214).
* Phosphatidylinositol-3,4,5-trisphosphate => 1-Phosphatidyl-1D-myo-inositol 3,4-bisphosphate. Phosphatidylinositol-3,4,5-trisphosphate + H2O <=> 1-Phosphatidyl-1D-myo-inositol 3,4-bisphosphate + Orthophosphate (R09827, EC 3.1.3.36). Catalysed by inositol polyphosphate 5-phosphatase INPP5B/F: Ocrl; inositol polyphosphate 5-phosphatase INPP5E: INPP5E; synaptojanin: 119678379, 119678923.
* 1-Phosphatidyl-1D-myo-inositol 3,5-bisphosphate => 1-Phosphatidyl-1D-myo-inositol 3-phosphate. 1-Phosphatidyl-1D-myo-inositol 3,5-bisphosphate + H2O <=> 1-Phosphatidyl-1D-myo-inositol 3-phosphate + Orthophosphate (R12124, EC 3.1.3.-). Catalysed by phosphatidylinositol 3,5-bisphosphate 5-phosphatase: FIG4 (119687842).
* 1-Phosphatidyl-1D-myo-inositol 4-phosphate => 1-Phosphatidyl-D-myo-inositol. 1-Phosphatidyl-1D-myo-inositol 4-phosphate + H2O <=> 1-Phosphatidyl-D-myo-inositol + Orthophosphate (R11680, EC 3.1.3.-). Catalysed by phosphatidylinositol 4-phosphatase: 119669012, 119669383; phosphatidylinositol 4-phosphatase: 119676199, 119679136.
* D-myo-Inositol 1,4,5-trisphosphate => 1D-myo-Inositol 1,4-bisphosphate. D-myo-Inositol 1,4,5-trisphosphate + H2O <=> 1D-myo-Inositol 1,4-bisphosphate + Orthophosphate (R03394, EC 3.1.3.56). Catalysed by inositol polyphosphate 5-phosphatase INPP5A: 5PtaseI; inositol polyphosphate 5-phosphatase INPP5J/K: 119670141.
* 1D-myo-Inositol 1,4-bisphosphate => myo-Inositol 4-phosphate. 1D-myo-Inositol 1,4-bisphosphate + H2O <=> myo-Inositol 4-phosphate + Orthophosphate (R03393, EC 3.1.3.57). Catalysed by inositol polyphosphate 1-phosphatase: 119676334, 119677637, 119684103.
* myo-Inositol 4-phosphate => myo-Inositol. myo-Inositol 4-phosphate + H2O <=> myo-Inositol + Orthophosphate (R01186, EC 3.1.3.25). Catalysed by myo-inositol-1(or 4)-monophosphatase: 119668378, 119668379, 119673216, 119673446.
* D-myo-Inositol 1,4,5-trisphosphate => 1D-myo-Inositol 1,4,5,6-tetrakisphosphate. ATP + D-myo-Inositol 1,4,5-trisphosphate <=> ADP + 1D-myo-Inositol 1,4,5,6-tetrakisphosphate (R05800, EC 2.7.1.151). Catalysed by inositol-polyphosphate multikinase: Ipk2.
* 1D-myo-Inositol 1,4,5,6-tetrakisphosphate => 1D-myo-Inositol 1,3,4,5,6-pentakisphosphate. ATP + 1D-myo-Inositol 1,4,5,6-tetrakisphosphate <=> ADP + 1D-myo-Inositol 1,3,4,5,6-pentakisphosphate (R05801, EC 2.7.1.151). Catalysed by inositol-polyphosphate multikinase: Ipk2.
* 1D-myo-Inositol 1,3,4,5-tetrakisphosphate => D-myo-Inositol 1,4,5-trisphosphate. 1D-myo-Inositol 1,3,4,5-tetrakisphosphate + H2O <=> D-myo-Inositol 1,4,5-trisphosphate + Orthophosphate (R03434, EC 3.1.3.62). Catalysed by multiple inositol-polyphosphate phosphatase / 2,3-bisphosphoglycerate 3-phosphatase: 119663119, 119666841, Mipp2 (119670348), Mipp1 (119672839).
* Phytic acid => 1-Diphosinositol pentakisphosphate. ATP + Phytic acid <=> ADP + 1-Diphosinositol pentakisphosphate (R05799, EC 2.7.4.24). Catalysed by inositol-hexakisphosphate/diphosphoinositol-pentakisphosphate 1-kinase: l(1)G0196 (119671502).
* 1-Diphosinositol pentakisphosphate => 1D-myo-Inositol 1,5-bis(diphosphate) 2,3,4,6-tetrakisphosphate. ATP + 1-Diphosinositol pentakisphosphate <=> ADP + 1D-myo-Inositol 1,5-bis(diphosphate) 2,3,4,6-tetrakisphosphate (R10548, EC 2.7.4.21). Catalysed by inositol-hexakisphosphate 5-kinase: Ip6k (119686241).
* Phytic acid => 5-PP-InsP5. ATP + Phytic acid <=> ADP + 5-PP-InsP5 (R09087, EC 2.7.4.21). Catalysed by inositol-hexakisphosphate 5-kinase: Ip6k.
* 5-PP-InsP5 => 1D-myo-Inositol 1,5-bis(diphosphate) 2,3,4,6-tetrakisphosphate. ATP + 5-PP-InsP5 <=> ADP + 1D-myo-Inositol 1,5-bis(diphosphate) 2,3,4,6-tetrakisphosphate (R08964, EC 2.7.4.24). Catalysed by inositol-hexakisphosphate/diphosphoinositol-pentakisphosphate 1-kinase: l(1)G0196.
* D-Glucose 6-phosphate <=> 1D-myo-Inositol 3-phosphate (R07324, EC 5.5.1.4). Catalysed by myo-inositol-1-phosphate synthase: Inos (119680066), 119680364.

## Modules complete in this genome
* Inositol phosphate metabolism, PI=> PIP2 => Ins(1,4,5)P3 => Ins(1,3,4,5)P4 (M00130)
* Inositol phosphate metabolism, Ins(1,3,4,5)P4 => Ins(1,3,4)P3 => myo-inositol (M00131)
